AMP biosynthesis via de novo pathway in Tsukamurella sputi

Class: Purine metabolism. Proteins placed by automatic annotation (unreviewed entries).

Sub-pathway: AMP from IMP
Step 1 of 2: adenylosuccinate synthase (EC 6.3.4.4). Genes: purA (FK268_19160, A0A5C5RJ06)
  IMP + L-aspartate + GTP = N(6)-(1,2-dicarboxyethyl)-AMP + GDP + phosphate + 2 H(+) [RHEA:15753]
Step 2 of 2: adenylosuccinate lyase (EC 4.3.2.2). Genes: FK268_12985 (A0A5C5RKR6)
  N(6)-(1,2-dicarboxyethyl)-AMP = fumarate + AMP [RHEA:16853]
  (2S)-2-[5-amino-1-(5-phospho-beta-D-ribosyl)imidazole-4-carboxamido]succinate = 5-amino-1-(5-phospho-beta-D-ribosyl)imidazole-4-carboxamide + fumarate [RHEA:23920]
